Peptidyl-diphthamide biosynthesis in Cinnamomum camphora

Class: Protein modification. Proteins placed by automatic annotation (unreviewed entries).

Member: 2-(3-amino-3-carboxypropyl)histidine synthase (EC 2.5.1.108). Genes: A0A097PMC7
  L-histidyl-[translation elongation factor 2] + S-adenosyl-L-methionine = 2-[(3S)-amino-3-carboxypropyl]-L-histidyl-[translation elongation factor 2] + S-methyl-5'-thioadenosine + H(+) [RHEA:36783]
